MapMan bin: Protein homeostasis > autophagy > nucleation complexes > auxiliary ATG6-stability component TRAF1
Species: Arabidopsis thaliana
Database: MapMan bin assignment (PLAZA 5.0)
Identifier: 19.3.2.3
Parent bin: Protein homeostasis > autophagy > nucleation complexes

Genes assigned to this bin (3):
- AT5G52330 (TRAF-like superfamily protein)
- AT1G04300 (TRAF-like superfamily protein)
- AT5G43560 (TRAF-like superfamily protein)
